Biotin biosynthesis in Microbulbifer marinus

Class: Cofactor biosynthesis. Proteins placed by automatic annotation (unreviewed entries).

Sub-pathway: 7,8-diaminononanoate from 8-amino-7-oxononanoate (SAM route)
Step 1 of 1: adenosylmethionine--8-amino-7-oxononanoate transaminase (EC 2.6.1.62). Genes: bioA (SAMN05216562_2523, A0A1H4A4U7)
  (8S)-8-amino-7-oxononanoate + S-adenosyl-L-methionine = S-adenosyl-4-methylsulfanyl-2-oxobutanoate + (7R,8S)-7,8-diammoniononanoate [RHEA:16861]

Sub-pathway: biotin from 7,8-diaminononanoate
Step 1 of 2: dethiobiotin synthase (EC 6.3.3.3). Genes: bioD (SAMN05216562_3049, A0A1H4B1Z1)
  (7R,8S)-7,8-diammoniononanoate + CO2 + ATP = (4R,5S)-dethiobiotin + ADP + phosphate + 3 H(+) [RHEA:15805]
Step 2 of 2: biotin synthase (EC 2.8.1.6). Genes: bioB (SAMN05216562_3053, A0A1H4B2E5)
  (4R,5S)-dethiobiotin + (sulfur carrier)-SH + 2 reduced [2Fe-2S]-[ferredoxin] + 2 S-adenosyl-L-methionine = (sulfur carrier)-H + biotin + 2 5'-deoxyadenosine + 2 L-methionine + 2 oxidized [2Fe-2S]-[ferredoxin] [RHEA:22060]

Not placed at a step:
Member: malonyl-[acyl-carrier protein] O-methyltransferase (EC 2.1.1.197). Genes: bioC (SAMN05216562_3051, A0A1H4B263)
  malonyl-[ACP] + S-adenosyl-L-methionine = malonyl-[ACP] methyl ester + S-adenosyl-L-homocysteine [RHEA:17105]
Member: 8-amino-7-oxononanoate synthase (EC 2.3.1.47). Genes: bioF (SAMN05216562_3052, A0A1H4B2B7)
  6-carboxyhexanoyl-[ACP] + L-alanine + H(+) = (8S)-8-amino-7-oxononanoate + holo-[ACP] + CO2 [RHEA:42288]
